O-Antigen repeat unit biosynthesis - Nissabacter sp. SGAir0207
KEGG pathway nig00542
Organism: Nissabacter sp. SGAir0207 (Prokaryotes > Bacteria > Enterobacteria > Nissabacter)
Projected from a reference pathway through KEGG orthologs, so not all of it need apply to this organism.
Class: Metabolism > Glycan biosynthesis and metabolism

Genes:
C1N62_16595: undecaprenyl-phosphate alpha-N-acetylglucosaminyl 1-phosphate transferase [K02851; EC 2.7.8.33, 2.7.8.35]
